Pyruvate fermentation in Aquibacillus halophilus

Class: Fermentation. Proteins placed by automatic annotation (unreviewed entries).

Sub-pathway: formate from pyruvate
Step 1 of 1: formate C-acetyltransferase (EC 2.3.1.54). Genes: pflB (GH741_13760, A0A6A8DIV8)
  formate + acetyl-CoA = pyruvate + CoA [RHEA:11844]
